Gut microbiome atlas model msp_0667: Reactions with no subsystem (part 2 of 2)
Organism: unclassified Prevotellaceae (metagenomic species pangenome msp_0667)
381 reactions.

185. FACOAL170(anteiso), EC 6.2.1.3
   ATP + CoA + H+ + fa12 => PPi + AMP + fa12coa  (cytosol)

186. anteisoheptadecanoyl-1-acylglycerol-3-phosphate O-acyltransferase, EC 2.3.1.51
   fa12coa + 1-anteisoheptadecanoyl-sn-glycerol 3-phosphate => CoA + 1,2-dianteisoheptadecanoyl-sn-glycerol 3-phosphate  (cytosol)

187. anteisoheptadecanoyl-phosphatidate cytidylyltransferase, EC 2.7.7.41
   CTP + 1,2-dianteisoheptadecanoyl-sn-glycerol 3-phosphate <=> PPi + CDP-1,2-dianteisoheptadecanoylglycerol  (cytosol)

188. FACOAL170(ISO), EC 6.2.1.3
   ATP + CoA + H+ + fa11 => PPi + AMP + fa11coa  (cytosol)

189. isoheptadecanoyl-1-acylglycerol-3-phosphate O-acyltransferase, EC 2.3.1.51
   fa11coa + 1-isoheptadecanoyl-sn-glycerol 3-phosphate => CoA + 1,2-diisoheptadecanoyl-sn-glycerol 3-phosphate  (cytosol)

190. isoheptadecanoyl-phosphatidate cytidylyltransferase, EC 2.7.7.41
   CTP + 1,2-diisoheptadecanoyl-sn-glycerol 3-phosphate <=> PPi + CDP-1,2-diisoheptadecanoylglycerol  (cytosol)

191. rxn05778, EC 1.4.1.1, 1.4.1.2, 1.4.1.3, 1.4.1.4, 1.4.1.5, 1.4.1.7, 1.4.1.8, 1.4.1.9, 1.4.1.10, 1.4.1.12, 1.4.1.15, 1.4.1.19, 1.4.1.20
   NADH + NH3 + 2-Oxo acid => H2O + NAD + alpha-Amino acid  (cytosol)

192. rxn05779, EC 1.4.1.1, 1.4.1.2, 1.4.1.3, 1.4.1.4, 1.4.1.5, 1.4.1.7, 1.4.1.8, 1.4.1.9, 1.4.1.10, 1.4.1.12, 1.4.1.15, 1.4.1.19, 1.4.1.20
   NADPH + NH3 + 2-Oxo acid => H2O + NADP + alpha-Amino acid  (cytosol)

193. Aldehyde:NAD+ oxidoreductase, EC 1.2.1.3
   H2O + NAD + RCHO => NADH + Carboxylic acid + 2 H+  (cytosol)

194. 3-Acylpyruvate acylhydrolase, EC 3.7.1.5
   H2O + 3-Acylpyruvate => Pyruvate + Carboxylic acid + H+  (cytosol)

195. Secondary_alcohol:NAD+ oxidoreductase, EC 1.1.1.1
   NADH + H+ + Ketone => NAD + Secondary alcohol  (cytosol)

196. Orthophosphoric-monoester phosphohydrolase (alkaline optimum), EC 3.1.3.1, 3.1.3.2
   H2O + Phosphate monoester => Phosphate + Alcohol + H+  (cytosol)

197. L-Histidinal:NAD+ oxidoreductase, EC 1.1.1.23
   2 NADH + H+ + L-Histidine => H2O + 2 NAD + L-Histidinal  (cytosol)

198. NADH:ubiquinone oxidoreductase, EC 1.6.5.3
   NADH + H+ + Q => NAD + QH2  (cytosol)

199. 1-Haloalkane halidohydrolase, EC 3.8.1.5
   H2O + 1-Haloalkane <=> H+ + 1-Alcohol + Halide  (cytosol)

200. (S)-2-haloacid halidohydrolase, EC 3.8.1.2, 3.8.1.10
   H2O + (S)-2-Haloacid <=> 2 H+ + Halide + (R)-2-Hydroxyacid  (cytosol)

201. Protein-tyrosine-phosphate phosphohydrolase, EC 3.1.3.48
   H2O + Protein tyrosine phosphate => Phosphate + H+ + Protein tyrosine  (cytosol)

202. UDPgalactose:beta-D-galactosyl-1,4-N-acetyl-D-glucosaminide, EC 2.4.1.87
   UDP-galactose + beta-D-Galactosyl-1,4-N-acetyl-D-glucosaminyl-R <=> UDP + alpha-D-Galactosyl-1,3-beta-D-galactosyl-1,4-N-acetyl-D- glucosaminyl-R  (cytosol)

203. rxn06285, EC 2.1.1.72
   S-Adenosyl-L-methionine + DNA adenine => S-Adenosyl-homocysteine + H+ + DNA 6-methylaminopurine  (cytosol)

204. tRNA-uridine uracilmutase, EC 5.4.99.12
   tRNA uridine => tRNA pseudouridine  (cytosol)

205. alpha-L-fucoside fucohydrolase, EC 3.2.1.51
   H2O + alpha-L-Fucoside => Alcohol + L-Fucose  (cytosol)

206. (3R)-3-Hydroxyacyl-CoA hydro-lyase, EC 4.2.1.17
   (R)-3-Hydroxyacyl-CoA <=> H2O + cis-2,3-Dehydroacyl-CoA  (cytosol)

207. S-Adenosyl-L-methionine:unsaturated-phospholipid methyltransferase, EC 2.1.1.79
   S-Adenosyl-L-methionine + Phospholipid olefinic fatty acid => S-Adenosyl-homocysteine + H+ + Phospholipid cyclopropane fatty acid  (cytosol)

208. rxn06394, EC 3.2.1.18
   H2O + GM3 => Neu5Ac + LacCer  (cytosol)

209. tRNA-guanine:queuine tRNA-ribosyltransferase, EC 2.4.2.29
   Base Q + tRNA guanine => H+ + Guanine + tRNA queuine  (cytosol)

210. Monoamide of a dicarboxylic acid amidohydrolase, EC 3.5.1.3
   H2O + Monoamide of a dicarboxylic acid => NH3 + Dicarboxylate  (cytosol)

211. NADH:protein-disulfide oxidoreductase, EC 1.8.1.8
   NAD + Protein dithiol => NADH + H+ + Protein disulfide  (cytosol)

212. NADPH:protein-disulfide oxidoreductase, EC 1.8.1.8
   NADP + Protein dithiol <=> NADPH + H+ + Protein disulfide  (cytosol)

213. UDPglucose:poly(glycerol-phosphate) alpha-D-glucosyltransferase, EC 2.4.1.52
   UDP-glucose + (Glycerophosphate)n <=> UDP + alpha-D-Glucosylpoly(glycerol phosphate)  (cytosol)

214. S-(2-Hydroxyacyl)glutathione hydrolase, EC 3.1.2.6
   H2O + S-(2-Hydroxyacyl)glutathione => GSH + 2-Hydroxy carboxylate  (cytosol)

215. arsenate reductase, EC 1.20.4.1
   2 GSH + 2 H+ + Arsenate <=> H2O + Oxidized glutathione + Arsenite  (cytosol)

216. Aminoacyl-tRNA aminoacylhydrolase, EC 3.1.1.29
   H2O + N-Substituted aminoacyl-tRNA => H+ + tRNA + N-Substituted amino acid  (cytosol)

217. Digalactosyl-diacylglycerol galactohydrolase, EC 3.2.1.22
   H2O + DGDG => Galactose + MGDG  (cytosol)

218. Biotin:apo-[acetyl-CoA:carbondioxide ligase (ADP-forming)] ligase, EC 6.3.4.15
   ATP + H+ + BIOT + Apo-[acetyl-CoA carboxylase] => PPi + AMP + Holo-[acetyl-CoA carboxylase]  (cytosol)

219. UDP-N-acetyl-D-glucosamine:O-glycosyl-glycoprotein, EC 2.4.1.102
   UDP-N-acetylglucosamine + beta-D-Galactosyl-1,3-N-acetyl-D-galactosaminyl-R <=> UDP + beta-D-Galactosyl-1,3-(N-acetyl-beta-D-glucosaminyl-1,6)-N-acetyl-D- galactosaminyl-R  (cytosol)

220. rxn06760, EC 3.2.1.18
   H2O + GD1a => Neu5Ac + GM1  (cytosol)

221. D-Galactosyl-N-acetyl-D-galactosaminyl-(N-acetylneuraminyl)-D-, EC 3.2.1.23
   H2O + GM1 => Galactose + GM2  (cytosol)

222. rxn06752, EC 3.2.1.18
   H2O + GM2 => Neu5Ac + GA2  (cytosol)

223. Formate acetyltransferase-glycine, EC 1.97.1.4
   S-Adenosyl-L-methionine + Dihydroflavodoxin + [Formate C-acetyltransferase]-glycine <=> L-Methionine + 5'-Deoxyadenosine + Flavodoxin semiquinone + [Formate C-acetyltransferase]-glycin-2-yl radical  (cytosol)

224. L-methionine:thioredoxin-disulfide S-oxidoreductase [L-methionine, EC 1.8.4.14
   H2O + L-Methionine + trdox <=> trdrd + L-Methionine (R)-S-oxide  (cytosol)

225. cysteine synthase (Thiosulfate), EC 4.2.99.8, 2.5.1.47, 2.5.1.49
   H2S2O3 + O-Acetyl-L-serine + trdrd => Acetate + Sulfite + L-Cysteine + trdox  (cytosol)

226. thiazole phosphate synthesis (xylulose 5-phosphate), yeast-specific
   Glycine + H+ + L-Cysteine + D-Xylulose5-phosphate + O-Acetyl-L-homoserine => 3 H2O + CO2 + NH3 + Pyruvate + Acetate + GABA + 4-Methyl-5--2-phosphoethyl-thiazole  (cytosol)

227. phosphopantothenate-cysteine ligase, EC 6.3.2.5
   CTP + L-Cysteine + 4-phosphopantothenate => Phosphate + H+ + CDP + (R)-4'-Phosphopantothenoyl-L-cysteine  (cytosol)

228. 2'-Deoxyribonucleoside diphosphate:oxidized-thioredoxin, EC 1.17.4.1
   trdrd + Ribonucleoside diphosphate => H2O + 2'-Deoxyribonucleoside diphosphate + trdox  (cytosol)

229. 2'-Deoxyribonucleoside triphosphate:oxydized-thioredoxin, EC 1.17.4.2
   Ribonucleoside triphosphate + trdrd => H2O + 2'-Deoxyribonucleoside triphosphate + trdox  (cytosol)

230. Cyanoglycoside glucohydrolase, EC 3.2.1.21
   H2O + Cyanoglycoside => D-Glucose + Cyanohydrin  (cytosol)

231. rxn06889, EC 1.1.1.1
   cis-3-Chloro-2-propene-1-ol => 2 H+ + cis-3-Chloroallyl aldehyde  (cytosol)

232. Formyl-L-methionyl peptide amidohydrolase, EC 3.5.1.88
   H2O + Formyl-L-methionyl peptide <=> Formate + H+ + Methionyl peptide  (cytosol)

233. rubredoxin:superoxide oxidoreductase, EC 1.15.1.2
   2 H+ + O2- + Reduced rubredoxin <=> H2O2 + Oxidized rubredoxin  (cytosol)

234. N-carbamoyl-L-amino acid amidohydrolase, EC 3.5.1.87
   H2O + H+ + N-Carbamoyl-L-amino acid <=> CO2 + NH3 + L-Amino acid  (cytosol)

235. rxn07056, EC 3.5.1.1, 3.5.1.2, 3.5.1.3, 3.5.1.4, 3.5.1.5, 3.5.1.6, 3.5.1.12, 3.5.1.19, 3.5.1.20, 3.5.1.29, 3.5.1.30, 3.5.1.35, 3.5.1.38, 3.5.1.42, 3.5.1.43, 3.5.1.44
   H2O + Amide => NH3 + Carboxylic acid  (cytosol)

236. rxn07059, EC 3.5.3.5, 3.5.3.6, 3.5.3.9, 3.5.3.12, 3.5.3.13
   NH3 + Amide => H2O + H+ + Amidines  (cytosol)

237. alpha-D-glucuronate:N-acetyl-beta-D-galactosaminyl-(1->4)-beta-D-, EC 2.4.1.226
   UDPglucuronate + N-Acetyl-beta-D-galactosaminyl-(1->4)-beta-D- glucuronosylproteoglycan <=> UDP + beta-D-Glucuronosyl-(1->3)-N-acetyl-beta-D-galactosaminyl-(1->4)- beta-D-glucuronosylproteoglycan  (cytosol)

238. 3-oxoacyl-[acyl-carrier-protein] reductase (n-C12:1), EC 1.1.1.100
   NADPH + H+ + 3-oxo-cis-dodec-5-enoyl-[acyl-carrier protein] => NADP + (R)-3-hydroxy-cis-dodec-5-enoyl-[acyl-carrier protein]  (cytosol)

239. 3-oxoacyl-[acyl-carrier-protein] reductase (n-C14:1), EC 1.1.1.100
   NADPH + H+ + 3-oxo-cis-myristol-7-eoyl-[acyl-carrier protein] => NADP + (R)-3-hydroxy-cis-myristol-7-eoyl-[acyl-carrier protein]  (cytosol)

240. 3-oxoacyl-[acyl-carrier-protein] reductase (n-C16:1), EC 1.1.1.100
   NADPH + H+ + 3-oxo-cis-palm-9-eoyl-[acyl-carrier protein] => NADP + (R)-3-hydroxy-cis-palm-9-eoyl-[acyl-carrier protein]  (cytosol)

241. 3-oxoacyl-[acyl-carrier-protein] reductase (n-C18:0), EC 1.1.1.100
   NADPH + H+ + 3-Oxooctadecanoyl-[acyl-carrier protein] => NADP + R-3-Hydroxyoctadecanoyl-acyl-carrierprotein-  (cytosol)

242. 3-oxoacyl-[acyl-carrier-protein] reductase (n-C18:1), EC 1.1.1.100
   NADPH + H+ + 3-oxo-cis-vacc-11-enoyl-[acyl-carrier protein] => NADP + (R)-3-hydroxy-cis-vacc-11-enoyl-[acyl-carrier protein]  (cytosol)

243. 3-oxoacyl-[acyl-carrier-protein] reductase (n-C4:0), EC 1.1.1.100
   NADPH + H+ + Acetoacetyl-ACP => NADP + (R)-3-Hydroxyacyl-[acyl-carrier protein]  (cytosol)

244. 1-tetradecanoyl-sn-glycerol 3-phosphate O-acyltransferase (n-C12:0), EC 2.3.1.51
   Dodecanoyl-ACP + 1-dodecanoyl-sn-glycerol 3-phosphate => ACP + 1,2-didodecanoyl-sn-glycerol 3-phosphate  (cytosol)

245. 1-tetradec-7-enoyl-sn-glycerol 3-phosphate O-acyltransferase (n-C14:1), EC 2.3.1.51
   Tetradecenoyl-ACP + 1-tetradec-7-enoyl-sn-glycerol 3-phosphate <=> ACP + 1,2-ditetradec-7-enoyl-sn-glycerol 3-phosphate  (cytosol)

246. 1-octadec-7-enoyl-sn-glycerol 3-phosphate O-acyltransferase (n-C18:1), EC 2.3.1.51
   Octadecenoyl-ACP + 1-octadec-11-enoyl-sn-glycerol 3-phosphate <=> ACP + 1,2-dioctadec-11-enoyl-sn-glycerol 3-phosphate  (cytosol)

247. CDP-diacylglycerol synthetase (n-C18:1), EC 2.7.7.41
   CTP + 1,2-dioctadec-11-enoyl-sn-glycerol 3-phosphate <=> PPi + CDP-1,2-dioctadec-11-enoylglycerol  (cytosol)

248. CDP-diacylglycerol synthetase (n-C14:1), EC 2.7.7.41
   CTP + 1,2-ditetradec-7-enoyl-sn-glycerol 3-phosphate <=> PPi + CDP-1,2-ditetradec-7-enoylglycerol  (cytosol)

249. CDP-diacylglycerol synthetase (n-C12:0), EC 2.7.7.41
   CTP + 1,2-didodecanoyl-sn-glycerol 3-phosphate <=> PPi + CDP-1,2-didodecanoylglycerol  (cytosol)

250. 1-tetradecanoyl-sn-glycerol 3-phosphate O-acyltransferase (n-C14:0), EC 2.3.1.51
   Myristoyl-ACP + 1-tetradecanoyl-sn-glycerol 3-phosphate => ACP + 1,2-ditetradecanoyl-sn-glycerol 3-phosphate  (cytosol)

251. CDP-diacylglycerol synthetase (n-C14:0), EC 2.7.7.41
   CTP + 1,2-ditetradecanoyl-sn-glycerol 3-phosphate <=> PPi + CDP-1,2-ditetradecanoylglycerol  (cytosol)

252. 1-hexadecanoyl-sn-glycerol 3-phosphate O-acyltransferase (n-C16:0), EC 2.3.1.51
   Palmitoyl-ACP + 1-hexadecanoyl-sn-glycerol 3-phosphate => ACP + 1,2-dihexadecanoyl-sn-glycerol 3-phosphate  (cytosol)

253. CDP-diacylglycerol synthetase (n-C16:0), EC 2.7.7.41
   CTP + 1,2-dihexadecanoyl-sn-glycerol 3-phosphate <=> PPi + CDP-1,2-dihexadecanoylglycerol  (cytosol)

254. 1-hexadec-7-enoyl-sn-glycerol 3-phosphate O-acyltransferase (n-C16:1), EC 2.3.1.51
   Hexadecenoyl-ACP + 1-hexadec-9-enoyl-sn-glycerol 3-phosphate => ACP + 1,2-dihexadec-9-enoyl-sn-glycerol 3-phosphate  (cytosol)

255. CDP-diacylglycerol synthetase (n-C16:1), EC 2.7.7.41
   CTP + 1,2-dihexadec-9-enoyl-sn-glycerol 3-phosphate <=> PPi + CDP-1,2-dihexadec-9-enoylglycerol  (cytosol)

256. 1-octadecanoyl-sn-glycerol 3-phosphate O-acyltransferase (n-C18:0), EC 2.3.1.51
   Octadecanoyl-ACP + 1-octadecanoyl-sn-glycerol 3-phosphate => ACP + 1,2-dioctadecanoyl-sn-glycerol 3-phosphate  (cytosol)

257. CDP-diacylglycerol synthetase (n-C18:0), EC 2.7.7.41
   CTP + 1,2-dioctadecanoyl-sn-glycerol 3-phosphate <=> PPi + CDP-1,2-dioctadecanoylglycerol  (cytosol)

258. allantoate amidohydrolase, EC 3.5.3.9
   2 H2O + 2 H+ + Allantoate => CO2 + 2 NH3 + Ureidoglycolate  (cytosol)

259. cyclopropane fatty acid synthase (Phosphatidylglycerol, n-C16:0), EC 2.1.1.79
   2 S-Adenosyl-L-methionine + Phosphatidylglycerol dihexadec-9-enoyl => 2 S-Adenosyl-homocysteine + 2 H+ + cyclopropane phosphatidylglycerol dihexadec-9,10-cyclo-anoyl  (cytosol)

260. cyclopropane fatty acid synthase (Phosphatidylglycerol, n-C18:0), EC 2.1.1.79
   2 S-Adenosyl-L-methionine + Phosphatidylglycerol dioctadec-11-enoyl => 2 S-Adenosyl-homocysteine + 2 H+ + cyclopropane phosphatidylglycerol dioctadec-11,12-cyclo-anoyl  (cytosol)

261. diacylglycerol kinase (n-C12:0), EC 2.7.1.107
   ATP + 1,2-Diacyl-sn-glycerol didodecanoyl => ADP + 1,2-didodecanoyl-sn-glycerol 3-phosphate  (cytosol)

262. diacylglycerol kinase (n-C14:0), EC 2.7.1.107
   ATP + 1,2-Diacyl-sn-glycerol ditetradecanoyl => ADP + 1,2-ditetradecanoyl-sn-glycerol 3-phosphate  (cytosol)

263. diacylglycerol kinase (n-C14:1), EC 2.7.1.107
   ATP + 1,2-Diacyl-sn-glycerol ditetradec-7-enoyl => ADP + 1,2-ditetradec-7-enoyl-sn-glycerol 3-phosphate  (cytosol)

264. diacylglycerol kinase (n-C16:0), EC 2.7.1.107
   ATP + 1,2-Diacyl-sn-glycerol dihexadecanoyl => ADP + 1,2-dihexadecanoyl-sn-glycerol 3-phosphate  (cytosol)

265. diacylglycerol kinase (n-C16:1), EC 2.7.1.107
   ATP + 1,2-Diacyl-sn-glycerol dihexadec-9-enoyl => ADP + 1,2-dihexadec-9-enoyl-sn-glycerol 3-phosphate  (cytosol)

266. diacylglycerol kinase (n-C18:0), EC 2.7.1.107
   ATP + 1,2-Diacyl-sn-glycerol dioctadecanoyl => ADP + 1,2-dioctadecanoyl-sn-glycerol 3-phosphate  (cytosol)

267. diacylglycerol kinase (n-C18:1), EC 2.7.1.107
   ATP + 1,2-Diacyl-sn-glycerol dioctadec-11-enoyl => ADP + 1,2-dioctadec-11-enoyl-sn-glycerol 3-phosphate  (cytosol)

268. 3-hydroxyacyl-CoA dehydratase (3-hydroxyoctadecanoyl-CoA), EC 4.2.1.17
   H2O + (2E)-Octadecenoyl-CoA => (S)-3-Hydroxyoctadecanoyl-CoA  (cytosol)

269. fatty-acyl-ACP hydrolase, EC 3.1.2.14
   H2O + Tetradecenoyl-ACP => H+ + ACP + tetradecenoate  (cytosol)

270. fatty-acid-CoA ligase (tetradecenoate transport via vectoral Co-A coupling), EC 6.2.1.3
   ATP + CoA + H+ + tetradecenoate => PPi + AMP + Tetradecenoyl-CoA  (cytosol)

271. fatty-acyl-ACP hydrolase, EC 3.1.2.14
   H2O + Hexadecenoyl-ACP => H+ + ACP + hexadecenoate  (cytosol)

272. fatty-acid-CoA ligase (hexadecenoate transport via vectoral Co-A coupling), EC 6.2.1.3
   ATP + CoA + H+ + hexadecenoate => PPi + AMP + Hexadecenoyl-CoA  (cytosol)

273. fatty-acid-CoA ligase (decanoate transport via vectoral Co-A coupling), EC 6.2.1.3
   ATP + CoA + H+ + Decanoate => PPi + AMP + Decanoyl-CoA  (cytosol)

274. fatty-acid-CoA ligase (dodecanoate transport via vectoral Co-A coupling), EC 6.2.1.3
   ATP + CoA + H+ + ddca => PPi + AMP + Lauroyl-CoA  (cytosol)

275. fatty-acid-CoA ligase (octadecanoate transport via vectoral Co-A coupling), EC 6.2.1.3
   ATP + CoA + H+ + ocdca => PPi + AMP + strcoa  (cytosol)

276. stearoyl-1-acylglycerol-3-phosphate O-acyltransferase, EC 2.3.1.51
   strcoa + 1-octadecanoyl-sn-glycerol 3-phosphate => CoA + 1,2-dioctadecanoyl-sn-glycerol 3-phosphate  (cytosol)

277. fatty-acid-CoA ligase (hexanoate transport via vectoral Co-A coupling), EC 6.2.1.3
   ATP + CoA + H+ + Hexanoate => PPi + AMP + Hexanoyl-CoA  (cytosol)

278. fatty-acid-CoA ligase (octanoate transport via vectoral Co-A coupling), EC 6.2.1.3
   ATP + CoA + H+ + octanoate => PPi + AMP + Octanoyl-CoA  (cytosol)

279. Glycerophosphodiester phosphodiesterase (Glycerophosphoserine), EC 3.1.4.46
   H2O + Glycerophosphoserine => L-Serine + Glycerol-3-phosphate  (cytosol)

280. Glycerophosphodiester phosphodiesterase (Glycerophosphoglycerol), EC 3.1.4.46
   H2O + Glycerophosphoglycerol => Glycerol-3-phosphate + Glycerol  (cytosol)

281. Lysyl-tRNA synthetase, EC 6.1.1.6
   ATP + L-Lysine + H+ + tRNA(Lys) => PPi + AMP + L-Lysine-tRNA (Lys)  (cytosol)

282. murein L,D-carboxypeptidase (murein5px4p) (periplasm), EC 3.4.17.13
   H2O + two disacharide linked murein units, pentapeptide crosslinked tetrapeptide (A2pm->D-ala) (middle of chain) <=> Ala-Ala + two disacharide linked murein units, tripeptide crosslinked tetrapeptide (A2pm->D-ala) (middle of chain)  (cytosol)

283. murein L,D-carboxypeptidase (murein5p5p) (periplasm), EC 3.4.17.13
   H2O + two linked disacharide pentapeptide murein units (uncrosslinked, middle of chain) <=> Ala-Ala + two linked disacharide pentapeptide and tripeptide murein units (uncrosslinked, middle of chain)  (cytosol)

284. murein L,D-carboxypeptidase (murein5px3p) (periplasm), EC 3.4.17.13
   H2O + two disacharide linked murein units, pentapeptide corsslinked tripeptide (A2pm->A2pm) (middle of chain) <=> Ala-Ala + two disacharide linked murein units, tripeptide crosslinked tripeptide (A2pm->A2pm) (middle of chain)  (cytosol)

285. 5'-nucleotidase (dIMP), EC 3.1.3.5
   H2O + dIMP => Phosphate + H+ + Deoxyinosine  (cytosol)

286. Nucleoside triphosphate tripolyhydrolase, EC 3.1.5.1
   H2O + GTP => H+ + Guanosine + Triphosphate  (cytosol)

287. UDP-N-acetyl-D-glucosamine pyrophosphohydrolase (periplasm), EC 3.6.1.45
   H2O + UDP-N-acetylglucosamine => UMP + N-Acetyl-D-glucosamine1-phosphate  (cytosol)

288. UDPgalactose pyrophosphohydrolase, EC 3.6.1.45
   H2O + UDP-galactose => UMP + D-Galactose 1-phosphate  (cytosol)

289. UDP-D-glucuronate pyrophosphohydrolase (periplasm), EC 3.6.1.45
   H2O + UDPglucuronate => UMP + D-Glucuronate 1-phosphate  (cytosol)

290. 1,4-alpha-glucan branching enzyme, EC 2.4.1.18
   Amylose <=> Glycogen  (cytosol)

291. cpd00155 phosphorylase, EC 2.4.1.1
   Phosphate + H+ + Glycogen <=> Glucose-1-phosphate + glycogen(n-1)  (cytosol)

292. glycogen phosphorylase, EC 2.4.1.1
   Phosphate + H+ + branching glycogen <=> Glucose-1-phosphate + glycogen(n-1)branch  (cytosol)

293. glycogen synthase (ADPGlc), EC 2.4.1.21
   ADPglucose + glycogen(n-1) <=> ADP + Glycogen  (cytosol)

294. 1,4-alpha-glucan branching enzyme (glycogen -> bglycogen), EC 2.4.1.18
   Glycogen <=> branching glycogen  (cytosol)

295. glycogen synthase (UDPGlc), EC 2.4.1.11
   UDP-glucose + glycogen(n-1) <=> UDP + Glycogen  (cytosol)

296. glutamate-5-semialdehyde dehydrogenase, EC 1.2.1.41
   NADH + L-Glutamyl 5-phosphate <=> NAD + Phosphate + L-Glutamate5-semialdehyde  (cytosol)

297. fatty-acid--CoA ligase (n-C26:0), peroxisomal, EC 6.2.1.3
   ATP + CoA + H+ + hexacosanoate => PPi + AMP + Hexacosanoyl-CoA  (cytosol)

298. fatty-acid--CoA ligase (n-C24:0), peroxisomal, EC 6.2.1.3
   ATP + CoA + H+ + tetracosanoate => PPi + AMP + Lignoceroyl-CoA  (cytosol)

299. fatty-acyl-ACP hydrolase, EC 3.1.2.14
   H2O + Octadecynoyl-ACP => H+ + ACP + octadecynoate  (cytosol)

300. fatty-acid--CoA ligase (octadecynoate), EC 6.2.1.3
   ATP + CoA + H+ + octadecynoate => PPi + AMP + Octadecynoyl-CoA  (cytosol)

301. fatty-acyl-ACP hydrolase, EC 3.1.2.14
   H2O + Octadecenoyl-ACP => H+ + ACP + octadecenoate  (cytosol)

302. fatty-acid-CoA ligase (octadecenoate transport via vectoral Co-A coupling), EC 6.2.1.3
   ATP + CoA + H+ + octadecenoate => PPi + AMP + Octadecenoyl-CoA  (cytosol)

303. 3-hydroxyacyl-CoA dehydratase (3-hydroxyhexacosyl-CoA), peroxisomal, EC 4.2.1.17
   H2O + trans-Hexacos-2-enoyl-CoA <=> (S)-3-Hydroxyhexacosyl-CoA  (cytosol)

304. mevalonate kinase (ctp), EC 2.7.1.36
   CTP + Mevalonic acid => CDP + 5-phosphomevalonate  (cytosol)

305. 4-amino-5-hydroxymethyl-2-methylpyrimidine synthetase
   AIR => Phosphate + Glycolaldehyde + Toxopyrimidine  (cytosol)

306. cytosine 5-methyltransferase, EC 2.1.1.37
   S-Adenosyl-L-methionine + Cytosine => S-Adenosyl-homocysteine + H+ + 5-Methylcytosine  (cytosol)

307. dihydroxy-acid dehydratase (2,3-dihydroxy-3-methylpentanoate), EC 4.2.1.9
   2,3-Dihydroxy-3-methylvalerate => H2O + (R)-2-Oxo-3-methylpentanoate  (cytosol)

308. alpha-amylase, EC 3.2.1.1
   Starch <=> Dextrin  (cytosol)

309. alpha-N-arabinofuranosidase, EC 3.2.1.55
   2 H2O + Arabinan <=> 3 L-Arabinose  (cytosol)

310. xylan 1,4-beta-xylosidase, EC 3.2.1.37
   H2O + 1,4-beta-D-Xylan <=> Xylose  (cytosol)

311. fatty-acid--CoA ligase (Iso-C16:1), EC 6.2.1.3
   ATP + CoA + Fatty acid (Iso-C16:1) => PPi + AMP + Iso-C16:1 CoA  (cytosol)

312. fatty-acid--CoA ligase (anteiso-C17:1), EC 6.2.1.3
   ATP + CoA + Fatty acid (Anteiso-C17:1) => PPi + AMP + Anteiso-C17:1 CoA  (cytosol)

313. fatty-acid--CoA ligase (Iso-C17:1), EC 6.2.1.3
   ATP + CoA + Fatty acid (Iso-C17:1) => PPi + AMP + Iso-C17:1 CoA  (cytosol)

314. dCMP deaminase (CMP), EC 3.5.4.12
   H2O + CMP + H+ => NH3 + UMP  (cytosol)

315. NAD kinase (GTP), EC 2.7.1.23
   NAD + GTP => NADP + GDP  (cytosol)

316. NAD kinase (dGTP), EC 2.7.1.23
   NAD + dGTP => NADP + dGDP  (cytosol)

317. rxn90002, EC 2.7.2.3
   H+ + 3-Phosphoglycerate + dGTP <=> 1,3-Bisphospho-D-glycerate + dGDP  (cytosol)

318. rxn90003, EC 2.7.2.3
   H+ + dATP + 3-Phosphoglycerate <=> dADP + 1,3-Bisphospho-D-glycerate  (cytosol)

319. NAD kinase (dTTP), EC 2.7.1.23
   NAD + TTP => NADP + dTDP  (cytosol)

320. cob(I)alamin adenosyltransferase, EC 2.5.1.17
   H2O + ATP + Cbl <=> Phosphate + PPi + Calomide  (cytosol)

321. CDP-glycerol:poly(glycerophosphate) glycerophosphotransferase, EC 2.7.8.12
   45 CDPglycerol + N-Acetyl-beta-D-mannosaminyl-1,4-N-acetyl-D- glucosaminyldiphosphoundecaprenol => 45 CMP + Prenol-45n teichoic acid  (cytosol)

322. Poly(glycerol-phosphate) alpha-glucosyltransferase, EC 2.4.1.52
   45 UDP-glucose + Prenol-45n teichoic acid => 45 UDP + Prenol-45n teichoic acid-glucose substituted  (cytosol)

323. palmitoyl-1-acylglycerol-3-phosphate O-acyltransferase, EC 2.3.1.51
   Palmitoyl-CoA + 1-hexadecanoyl-sn-glycerol 3-phosphate => CoA + 1,2-dihexadecanoyl-sn-glycerol 3-phosphate  (cytosol)

324. myristoyl-1-acylglycerol-3-phosphate O-acyltransferase, EC 2.3.1.51
   Myristoyl-CoA + 1-tetradecanoyl-sn-glycerol 3-phosphate => CoA + 1,2-ditetradecanoyl-sn-glycerol 3-phosphate  (cytosol)

325. isoheptadecanoyl-phosphatidylserine decarboxylase, EC 4.1.1.65
   CO2 + Diisoheptadecanoylphosphatidylethanolamine => 2 H+ + Diisoheptadecanoylphosphatidylserine  (cytosol)

326. anteisoheptadecanoyl-phosphatidylserine decarboxylase, EC 4.1.1.65
   CO2 + Dianteisoheptadecanoylphosphatidylethanolamine => 2 H+ + Dianteisoheptadecanoylphosphatidylserine  (cytosol)

327. isotetradecanoyl-phosphatidylserine decarboxylase, EC 4.1.1.65
   CO2 + Diisotetradecanoylphosphatidylethanolamine => 2 H+ + Diisotetradecanoylphosphatidylserine  (cytosol)

328. isopentadecanoyl-phosphatidylserine decarboxylase, EC 4.1.1.65
   CO2 + Diisopentadecanoylphosphatidylethanolamine => 2 H+ + Diisopentadecanoylphosphatidylserine  (cytosol)

329. anteisopentadecanoyl-phosphatidylserine decarboxylase, EC 4.1.1.65
   CO2 + Dianteisopentadecanoylphosphatidylethanolamine => 2 H+ + Dianteisopentadecanoylphosphatidylserine  (cytosol)

330. isohexadecanoyl-phosphatidylserine decarboxylase, EC 4.1.1.65
   CO2 + Diisohexadecanoylphosphatidylethanolamine => 2 H+ + Diisohexadecanoylphosphatidylserine  (cytosol)

331. isoheptadecanoyl-Diacylglycerol kinase, EC 2.7.1.107
   ATP + 1,2-Diisoheptadecanoyl-sn-glycerol => ADP + 1,2-diisoheptadecanoyl-sn-glycerol 3-phosphate  (cytosol)

332. anteisoheptadecanoyl-Diacylglycerol kinase, EC 2.7.1.107
   ATP + 1,2-Dianteisoheptadecanoyl-sn-glycerol => ADP + 1,2-dianteisoheptadecanoyl-sn-glycerol 3-phosphate  (cytosol)

333. isotetradecanoyl-Diacylglycerol kinase, EC 2.7.1.107
   ATP + 1,2-Diisotetradecanoyl-sn-glycerol => ADP + 1,2-diisotetradecanoyl-sn-glycerol 3-phosphate  (cytosol)

334. isopentadecanoyl-Diacylglycerol kinase, EC 2.7.1.107
   ATP + 1,2-Diisopentadecanoyl-sn-glycerol => ADP + 1,2-diisopentadecanoyl-sn-glycerol 3-phosphate  (cytosol)

335. anteisopentadecanoyl-Diacylglycerol kinase, EC 2.7.1.107
   ATP + 1,2-Dianteisopentadecanoyl-sn-glycerol => ADP + 1,2-dianteisopentadecanoyl-sn-glycerol 3-phosphate  (cytosol)

336. isohexadecanoyl-Diacylglycerol kinase, EC 2.7.1.107
   ATP + 1,2-Diisohexadecanoyl-sn-glycerol => ADP + 1,2-diisohexadecanoyl-sn-glycerol 3-phosphate  (cytosol)

337. palmitoyl-lipoteichoic acid synthesis (n=24), linked, unsubstituted, EC 2.7.8.12
   24 CDPglycerol + Diglucosyl-1,2 dipalmitoylglycerol => 24 CMP + Palmitoyllipoteichoic acid (n=24), linked, unsubstituted  (cytosol)

338. palmitoyl-lipoteichoic acid synthesis (n=24), linked, glucose substituted, EC 2.4.1.52
   24 UDP-glucose + Palmitoyllipoteichoic acid (n=24), linked, unsubstituted => 24 UDP + Palmitoyllipoteichoic acid (n=24), linked, glucose substituted  (cytosol)

339. myristoyl-lipoteichoic acid synthesis (n=24), linked, unsubstituted, EC 2.7.8.12
   24 CDPglycerol + Diglucosyl-1,2 dimyristoylglycerol => 24 CMP + Myristoyllipoteichoic acid (n=24), linked, unsubstituted  (cytosol)

340. myristoyl-lipoteichoic acid synthesis (n=24), linked, glucose substituted, EC 2.4.1.52
   24 UDP-glucose + Myristoyllipoteichoic acid (n=24), linked, unsubstituted => 24 UDP + Myristoyllipoteichoic acid (n=24), linked, glucose substituted  (cytosol)

341. stearoyl-lipoteichoic acid synthesis (n=24), linked, unsubstituted, EC 2.7.8.12
   24 CDPglycerol + Diglucosyl-1,2 distearoylglycerol => 24 CMP + Stearoyllipoteichoic acid (n=24), linked, unsubstituted  (cytosol)

342. stearoyl-lipoteichoic acid synthesis (n=24), linked, glucose substituted, EC 2.4.1.52
   24 UDP-glucose + Stearoyllipoteichoic acid (n=24), linked, unsubstituted => 24 UDP + Stearoyllipoteichoic acid (n=24), linked, glucose substituted  (cytosol)

343. isoheptadecanoyl-lipoteichoic acid synthesis (n=24), linked, unsubstituted, EC 2.7.8.12
   24 CDPglycerol + Diglucosyl-1,2 diisoheptadecanoylglycerol => 24 CMP + Isoheptadecanoyllipoteichoic acid (n=24), linked, unsubstituted  (cytosol)

344. isoheptadecanoyl-lipoteichoic acid synthesis (n=24), linked, glucose substituted, EC 2.4.1.52
   24 UDP-glucose + Isoheptadecanoyllipoteichoic acid (n=24), linked, unsubstituted => 24 UDP + Isoheptadecanoyllipoteichoic acid (n=24), linked, glucose substituted  (cytosol)

345. anteisoheptadecanoyl-lipoteichoic acid synthesis (n=24), linked, unsubstituted, EC 2.7.8.12
   24 CDPglycerol + Diglucosyl-1,2 dianteisoheptadecanoylglycerol => 24 CMP + Anteisoheptadecanoyllipoteichoic acid (n=24), linked, unsubstituted  (cytosol)

346. anteisoheptadecanoyl-lipoteichoic acid synthesis (n=24), linked, glucose substituted, EC 2.4.1.52
   24 UDP-glucose + Anteisoheptadecanoyllipoteichoic acid (n=24), linked, unsubstituted => 24 UDP + Anteisoheptadecanoyllipoteichoic acid (n=24), linked, glucose substituted  (cytosol)

347. isotetradecanoyl-lipoteichoic acid synthesis (n=24), linked, unsubstituted, EC 2.7.8.12
   24 CDPglycerol + Diglucosyl-1,2 diisotetradecanoylglycerol => 24 CMP + Isotetradecanoyllipoteichoic acid (n=24), linked, unsubstituted  (cytosol)

348. isotetradecanoyl-lipoteichoic acid synthesis (n=24), linked, glucose substituted, EC 2.4.1.52
   24 UDP-glucose + Isotetradecanoyllipoteichoic acid (n=24), linked, unsubstituted => 24 UDP + Isotetradecanoyllipoteichoic acid (n=24), linked, glucose substituted  (cytosol)

349. isopentadecanoyl-lipoteichoic acid synthesis (n=24), linked, unsubstituted, EC 2.7.8.12
   24 CDPglycerol + Diglucosyl-1,2 diisopentadecanoylglycerol => 24 CMP + Isopentadecanoyllipoteichoic acid (n=24), linked, unsubstituted  (cytosol)

350. isopentadecanoyl-lipoteichoic acid synthesis (n=24), linked, glucose substituted, EC 2.4.1.52
   24 UDP-glucose + Isopentadecanoyllipoteichoic acid (n=24), linked, unsubstituted => 24 UDP + Isopentadecanoyllipoteichoic acid (n=24), linked, glucose substituted  (cytosol)

351. anteisopentadecanoyl-lipoteichoic acid synthesis (n=24), linked, unsubstituted, EC 2.7.8.12
   24 CDPglycerol + Diglucosyl-1,2 dianteisopentadecanoylglycerol => 24 CMP + Anteisopentadecanoyllipoteichoic acid (n=24), linked, unsubstituted  (cytosol)

352. anteisopentadecanoyl-lipoteichoic acid synthesis (n=24), linked, glucose substituted, EC 2.4.1.52
   24 UDP-glucose + Anteisopentadecanoyllipoteichoic acid (n=24), linked, unsubstituted => 24 UDP + Anteisopentadecanoyllipoteichoic acid (n=24), linked, glucose substituted  (cytosol)

353. isohexadecanoyl-lipoteichoic acid synthesis (n=24), linked, unsubstituted, EC 2.7.8.12
   24 CDPglycerol + Diglucosyl-1,2 diisohexadecanoylglycerol => 24 CMP + Isohexadecanoyllipoteichoic acid (n=24), linked, unsubstituted  (cytosol)

354. isohexadecanoyl-lipoteichoic acid synthesis (n=24), linked, glucose substituted, EC 2.4.1.52
   24 UDP-glucose + Isohexadecanoyllipoteichoic acid (n=24), linked, unsubstituted => 24 UDP + Isohexadecanoyllipoteichoic acid (n=24), linked, glucose substituted  (cytosol)

355. fatty-acid--CoA ligase (Iso-C14:0), EC 6.2.1.3
   ATP + CoA + H+ + fa1 => PPi + AMP + Iso-C14:0 CoA  (cytosol)

356. fatty-acid--CoA ligase (anteiso-C15:0), EC 6.2.1.3
   ATP + CoA + H+ + fa4 => PPi + AMP + Anteiso-C15:0 CoA  (cytosol)

357. fatty-acid--CoA ligase (Iso-C15:0), EC 6.2.1.3
   ATP + CoA + H+ + fa3 => PPi + AMP + Iso-C15:0 CoA  (cytosol)

358. fatty-acid--CoA ligase (Iso-C16:0), EC 6.2.1.3
   ATP + CoA + H+ + fa6 => PPi + AMP + Iso-C16:0 CoA  (cytosol)

359. fatty-acid--CoA ligase (anteiso-C17:0), EC 6.2.1.3
   ATP + CoA + H+ + fa12 => PPi + AMP + Anteiso-C17:0 CoA  (cytosol)

360. fatty-acid--CoA ligase (Iso-C17:0), EC 6.2.1.3
   ATP + CoA + H+ + fa11 => PPi + AMP + Iso-C17:0 CoA  (cytosol)

361. S-Adenosyl-L-methionine:tRNA (guanine-N1-)-methyltransferase, EC 2.1.1.31
   S-Adenosyl-L-methionine + tRNA guanine => S-Adenosyl-homocysteine + H+ + tRNA containing N1-methylguanine  (cytosol)

362. S-Adenosyl-L-methionine:tRNA (guanine-N7-)-methyltransferase, EC 2.1.1.33
   S-Adenosyl-L-methionine + tRNA guanine => S-Adenosyl-homocysteine + tRNA containing N7-methylguanine  (cytosol)

363. S-Adenosyl-L-methionine:tRNA (guanosine-2'-O-)-methyltransferase, EC 2.1.1.34
   S-Adenosyl-L-methionine + tRNA guanine => S-Adenosyl-homocysteine + H+ + tRNA containing 2'-O-methylguanosine  (cytosol)

364. 4-(phosphonooxy)threonine:NAD oxidoreductase, EC 1.1.1.262
   NAD + 4-(Phosphonooxy)-threonine <=> NADH + CO2 + 3-Amino-2-oxopropyl phosphate  (cytosol)

365. ferrochelatase
   Fe2+ + Protoporphyrin <=> Heme + 2 H+  (cytosol)

366. adenine phosphoribosyltransferase, EC 2.4.2.7
   PPi + AICAR <=> PRPP + C04051  (cytosol)

367. 3-Hydroxybutyryl-CoA-hydratase
   H2O + Crotonyl-CoA <=> 3-Hydroxybutyryl-CoA  (cytosol)

368. 3-Hydroxybutyryl-CoA-reductase
   NAD + 3-Hydroxybutyryl-CoA <=> NADH + H+ + Acetoacetyl-CoA  (cytosol)

369. proline oxidase, EC 1.5.1.2
   L-Proline + Ubiquinone-8 => H+ + 1-Pyrroline-5-carboxylate + Ubiquinol-8  (cytosol)

370. Spermidine dehydrogenase
   4-Aminobutanal + 1,3-Propanediamine + FADH2 => H2O + FAD + Spermidine  (cytosol)

371. Peptidoglycan subunit synthesis
   2 Undecaprenyl-diphospho-N-acetylmuramoyl--N-acetylglucosamine-L-ala-D-glu-meso-2-6-diaminopimeloyl-D-ala-D-ala => 2 H+ + 2 Bactoprenyl diphosphate + two linked disacharide pentapeptide murein units (uncrosslinked, middle of chain)  (cytosol)

372. ATP:N-acetyl-D-hexosamine 1-phosphotransferase, EC 2.7.1.162
   ATP + N-Acetyl-D-hexosamine <=> ADP + N-Acetyl-alpha-D-hexosamine 1-phosphate  (cytosol)

373. [enzyme]-S-sulfanylcysteine:tRNA-uridine sulfurtransferase(ATP-hydrolysing), EC 2.8.1.4
   ATP + tRNA uridine + C15812 <=> PPi + AMP + C15811 + tRNA containing s2U  (cytosol)

374. 3,4-dihydroxy-L-phenylalanine:oxygen 4,5-oxidoreductase(decyclizing), EC 1.13.11.-
   O2 + L-Dopa => 4,5-seco-Dopa  (cytosol)

375. Ferrocytochrome-c:hydrogen-peroxide oxidoreductase, EC 1.11.1.5
   H2O2 + 2 H+ + 2 Cytochrome c2+ => 2 H2O + 2 Cytochrome c3+  (cytosol)

376. AMP,sulfite:(acceptor) oxidoreductase, EC 1.8.99.2
   AMP + Cytochrome c3+ + Selenite => 2 H+ + Cytochrome c2+ + Adenylylselenate  (cytosol)

377. AMP,sulfite:(acceptor) oxidoreductase, EC 1.8.99.2
   2 Cytochrome c2+ + Adenylylselenate => AMP + 2 Cytochrome c3+ + Selenite  (cytosol)

378. ATP:adenylylsulfate 3'-phosphotransferase, EC 2.7.1.25
   ATP + Adenylylselenate <=> ADP + H+ + 3'-Phosphoadenylylselenate  (cytosol)

379. flavodoxin reductase (NADPH), EC 1.18.1.2
   NADPH + H+ + flavodoxin (oxidized) <=> NADP + flavodoxin (reduced)  (cytosol)

380. ribonucleoside-triphosphate reductase (ATP) (flavodoxin)
   ATP + flavodoxin (reduced) <=> H2O + dATP + flavodoxin (oxidized)  (cytosol)

381. ribonucleoside-triphosphate reductase (CTP) (flavodoxin)
   CTP + flavodoxin (reduced) <=> H2O + dCTP + flavodoxin (oxidized)  (cytosol)